# Renal cell carcinoma - Myotis myotis (greater mouse-eared bat)
KEGG pathway mmyo05211
Organism: Myotis myotis (greater mouse-eared bat) (Eukaryotes > Animals > Mammals > Chiroptera)
The steps and any description are KEGG's general ones. This genome's genes are matched to them by orthology.
Class: Human Diseases > Cancer: specific types

Renal cell cancer (RCC) accounts for ~3% of human malignancies and its incidence appears to be rising. Although most cases of RCC seem to occur sporadically, an inherited predisposition to renal cancer accounts for 1-4% of cases. RCC is not a single disease, it has several morphological subtypes. Conventional RCC (clear cell RCC) accounts for ~80% of cases, followed by papillary RCC (10-15%), chromophobe RCC (5%), and collecting duct RCC (<1%). Genes potentially involved in sporadic neoplasms of each particular type are VHL, MET, BHD, and FH respectively. In the absence of VHL, hypoxia-inducible factor alpha (HIF-alpha) accumulates, leading to production of several growth factors, including vascular endothelial growth factor and platelet-derived growth factor. Activated MET mediates a number of biological effects including motility, invasion of extracellular matrix, cellular transformation, prevention of apoptosis and metastasis formation. Loss of functional FH leads to accumulation of fumarate in the cell, triggering inhibition of HPH and preventing targeted pVHL-mediated degradation of HIF-alpha. BHD mutations cause the Birt-Hogg-Dube syndrome and its associated chromophobe, hybrid oncocytic, and conventional (clear cell) RCC.

Interactions and regulation (reference wiring, genes placed by orthology)
EP300/CREBBP binds HIF1A/EPAS1.
HIF1A/EPAS1 induces expression of SLC2A1, VEGFA, TGFB1/TGFB2/TGFB3, PDGFB and TGFA.
EGLN2/EGLN3/EGLN1 activates HIF1A/EPAS1.
ARNT/ARNT2 binds HIF1A/EPAS1.
HGF activates MET.
MET activates GAB1 by phosphorylation.
MET activates GRB2.
GRB2 activates SOS2/SOS1.
GAB1 activates PIK3CB group (PIK3CB, PIK3CA, PIK3CD, PIK3R1, PIK3R2, 118675217 [PIK3R1_2_3]), CRK/CRKL, PTPN11 and GRB2.
PTPN11 acts indirectly on MAPK3/MAPK1.
MAPK3/MAPK1 activates ETS1 and JUN by phosphorylation.
CRK/CRKL activates RAPGEF1.
RAPGEF1 activates RAP1A/RAP1B.
PIK3CB group acts indirectly on AKT1/AKT2/AKT3.
AKT1/AKT2/AKT3 inhibits BAD.
BRAF/RAF1/ARAF activates MAP2K1/MAP2K2 by phosphorylation.
MAP2K1/MAP2K2 activates MAPK3/MAPK1 by phosphorylation.
RAC1 activates PAK1 group (PAK1, PAK2, PAK3, PAK4, PAK5, PAK6).
CDC42 activates PAK1 group.
Fumarate inhibits EGLN2/EGLN3/EGLN1.

Genes
PIK3CB (118668125): phosphatidylinositol 4,5-bisphosphate 3-kinase catalytic subunit beta isoform isoform X1 [K00922; EC 2.7.1.153]
PIK3CA (118675045): phosphatidylinositol 4,5-bisphosphate 3-kinase catalytic subunit alpha isoform isoform X1 [K00922; EC 2.7.1.153]
PIK3CD (118677590): phosphatidylinositol 4,5-bisphosphate 3-kinase catalytic subunit delta isoform isoform X1 [K00922; EC 2.7.1.153]
FH (118678831): fumarate hydratase, mitochondrial [K01679; EC 4.2.1.2]
BAD (118665363): bcl2-associated agonist of cell death [K02158]
PIK3R1 (118656203): phosphatidylinositol 3-kinase regulatory subunit alpha isoform X1 [K02649]
PIK3R2 (118657573): phosphatidylinositol 3-kinase regulatory subunit beta isoform X1 [K02649]
118675217: phosphatidylinositol 3-kinase regulatory subunit gamma isoform X1 [K02649]
ETS1 (118678133): protein C-ets-1 isoform X1 [K02678]
HRAS (118648965): GTPase HRas isoform X1 [K02833]
SOS2 (118654741): son of sevenless homolog 2 isoform X1 [K03099]
SOS1 (118669078): son of sevenless homolog 1 isoform X1 [K03099]
RBX1 (118650853): E3 ubiquitin-protein ligase RBX1 isoform X1 [K03868; EC 2.3.2.32]
118659026: E3 ubiquitin-protein ligase RBX1-like [K03868; EC 2.3.2.32]
118663966: E3 ubiquitin-protein ligase RBX1-like [K03868; EC 2.3.2.32]
118663967: E3 ubiquitin-protein ligase RBX1-like [K03868; EC 2.3.2.32]
118656714: cullin-2-like isoform X1 [K03870]
118664716: LOW QUALITY PROTEIN: cullin-2-like [K03870]
CUL2 (118676439): cullin-2 isoform X1 [K03870]
118661708: elongin-C-like [K03872]
ELOC (118670947): elongin-C [K03872]
ELOB (118656866): elongin-B [K03873]
RAP1A (118672699): Ras-related protein Rap-1A [K04353]
GRB2 (118671153): growth factor receptor-bound protein 2 isoform X1 [K04364]
BRAF (118666337): serine/threonine-protein kinase B-raf isoform X1 [K04365; EC 2.7.11.1]
RAF1 (118668076): RAF proto-oncogene serine/threonine-protein kinase isoform X1 [K04366; EC 2.7.11.1]
MAP2K1 (118654213): dual specificity mitogen-activated protein kinase kinase 1 isoform X1 [K04368; EC 2.7.12.2]
MAP2K2 (118657986): dual specificity mitogen-activated protein kinase kinase 2 isoform X1 [K04369; EC 2.7.12.2]
MAPK3 (118656605): mitogen-activated protein kinase 3 [K04371; EC 2.7.11.24]
MAPK1 (118678650): mitogen-activated protein kinase 1 isoform X1 [K04371; EC 2.7.11.24]
RAC1 (118657696): ras-related C3 botulinum toxin substrate 1 isoform X1 [K04392]
CDC42 (118675144): cell division control protein 42 homolog isoform X1 [K04393]
PAK1 (118664605): serine/threonine-protein kinase PAK 1 [K04409; EC 2.7.11.1]
PAK2 (118675173): serine/threonine-protein kinase PAK 2 [K04410; EC 2.7.11.1]
CRK (118671896): adapter molecule crk isoform X1 [K04438]
CRKL (118678200): crk-like protein isoform X1 [K04438]
JUN (118676104): transcription factor AP-1 [K04448]
AKT1 (118655031): RAC-alpha serine/threonine-protein kinase isoform X1 [K04456; EC 2.7.11.1]
AKT2 (118674834): RAC-beta serine/threonine-protein kinase [K04456; EC 2.7.11.1]
AKT3 (118678909): RAC-gamma serine/threonine-protein kinase isoform X1 [K04456; EC 2.7.11.1]
EP300 (118651024): histone acetyltransferase p300 isoform X1 [K04498; EC 2.3.1.48]
CREBBP (118656434): CREB-binding protein isoform X1 [K04498; EC 2.3.1.48]
MET (118666481): hepatocyte growth factor receptor isoform X1 [K05099; EC 2.7.10.1]
VEGFA (118660010): vascular endothelial growth factor A [K05448]
HGF (118666274): hepatocyte growth factor isoform X1 [K05460]
PAK3 (118654601): serine/threonine-protein kinase PAK 3 [K05733; EC 2.7.11.1]
PAK4 (118674197): serine/threonine-protein kinase PAK 4 isoform X1 [K05734; EC 2.7.11.1]
PAK6 (118649756): serine/threonine-protein kinase PAK 6 [K05735; EC 2.7.11.1]
PAK5 (118663735): serine/threonine-protein kinase PAK 5 [K05736; EC 2.7.11.1]
RAPGEF1 (118666938): rap guanine nucleotide exchange factor 1 isoform X1 [K06277]
CDKN1A (118659964): cyclin-dependent kinase inhibitor 1 [K06625]
PTPN11 (118678341): tyrosine-protein phosphatase non-receptor type 11 isoform X1 [K07293; EC 3.1.3.48]
SLC2A1 (118675371): solute carrier family 2, facilitated glucose transporter member 1 [K07299]
KRAS (118649554): GTPase KRas isoform X1 [K07827]
NRAS (118672986): GTPase NRas [K07828]
RAP1B (118651809): ras-related protein Rap-1b isoform X1 [K07836]
HIF1A (118656230): hypoxia-inducible factor 1-alpha isoform X1 [K08268]
TGFA (118668883): protransforming growth factor alpha isoform X1 [K08774]
ARAF (118653778): serine/threonine-protein kinase A-Raf [K08845; EC 2.7.11.1]
EPAS1 (118669036): endothelial PAS domain-containing protein 1 isoform X1 [K09095]
ARNT (118672743): aryl hydrocarbon receptor nuclear translocator isoform X1 [K09097]
TFE3 (118654060): LOW QUALITY PROTEIN: transcription factor E3 [K09105]
EGLN2 (118674318): prolyl hydroxylase EGLN2 isoform X1 [K09592; EC 1.14.11.29]
EGLN3 (118678172): prolyl hydroxylase EGLN3 [K09592; EC 1.14.11.29]
EGLN1 (118678818): egl nine homolog 1 isoform X1 [K09592; EC 1.14.11.29]
GAB1 (118659207): GRB2-associated-binding protein 1 isoform X1 [K09593]
FLCN (118649349): folliculin isoform X1 [K09594]
PRCC (118673368): proline-rich protein PRCC [K13105]
TGFB1 (118674276): transforming growth factor beta-1 proprotein isoform X1 [K13375]
TGFB2 (118678846): transforming growth factor beta-2 proprotein isoform X1 [K13376]
TGFB3 (118658350): transforming growth factor beta-3 proprotein [K13377]
ARNT2 (118679109): aryl hydrocarbon receptor nuclear translocator 2 isoform X1 [K15589]
PDGFB (118651562): platelet-derived growth factor subunit B isoform X1 [K17386]
